Lipoprotein biosynthesis (N-acyl transfer) in Paracoccus contaminans

Class: Protein modification. Proteins placed by automatic annotation (unreviewed entries).

Member: apolipoprotein N-acyltransferase (EC 2.3.1.269). Genes: lnt (B0A89_11645, A0A1W6CZ89)
  N-terminal S-1,2-diacyl-sn-glyceryl-L-cysteinyl-[lipoprotein] + a glycerophospholipid = N-acyl-S-1,2-diacyl-sn-glyceryl-L-cysteinyl-[lipoprotein] + a 2-acyl-sn-glycero-3-phospholipid + H(+) [RHEA:48228]
